# Amino acid metabolism > biosynthesis > pyruvate family > pyruvate-derived amino acids

Organism: Saccharum spontaneum
Source: MapMan bin assignment (PLAZA 5.0)

Amino acid metabolism > biosynthesis > pyruvate family > pyruvate-derived amino acids > acetolactate synthase complex (8):
- Sspon.04G0008600-1A
- Sspon.04G0008600-2B
- Sspon.04G0008600-3C
- Sspon.04G0011740-1A
- Sspon.04G0011740-2C
- Sspon.05G0017090-1A
- Sspon.05G0017090-2B
- Sspon.05G0017090-3C

Amino acid metabolism > biosynthesis > pyruvate family > pyruvate-derived amino acids > ketol-acid reductoisomerase (7):
- Sspon.03G0010130-2B
- Sspon.03G0010130-1A
- Sspon.03G0010130-3P
- Sspon.03G0010130-1P
- Sspon.03G0010130-4D
- Sspon.03G0010130-3C
- Sspon.03G0010130-2P

Amino acid metabolism > biosynthesis > pyruvate family > pyruvate-derived amino acids > dihydroxy-acid dehydratase (6):
Sspon.06G0004460-2P Sspon.06G0004460-4D Sspon.06G0004460-1A Sspon.06G0004460-1T Sspon.06G0004460-3C Sspon.06G0004460-2B

Amino acid metabolism > biosynthesis > pyruvate family > pyruvate-derived amino acids > valine/leucine/isoleucine aminotransferase (9):
- Sspon.01G0000340-1A
- Sspon.01G0000340-2C
- Sspon.01G0000340-3D
- Sspon.01G0036410-1B
- Sspon.01G0036410-1P
- Sspon.01G0036410-2C
- Sspon.01G0057720-1D
- Sspon.02G0008440-1A
- Sspon.05G0005440-1A

Amino acid metabolism > biosynthesis > pyruvate family > pyruvate-derived amino acids > leucine (17):
Sspon.04G0019550-1A Sspon.04G0019550-1P Sspon.04G0019550-2C Sspon.04G0019550-2P Sspon.04G0019550-3D Sspon.04G0019550-3P Sspon.04G0019550-4P Sspon.04G0019560-2B Sspon.04G0019600-1A Sspon.04G0023960-1B Sspon.04G0023960-2D Sspon.04G0029440-1B Sspon.07G0017060-1A Sspon.07G0017060-1P Sspon.07G0017060-2C Sspon.07G0017060-2P Sspon.07G0028350-2D

Identifier: 4.1.3.2
Parent bin: Amino acid metabolism > biosynthesis > pyruvate family
Child terms with annotated genes: Amino acid metabolism > biosynthesis > pyruvate family > pyruvate-derived amino acids > acetolactate synthase complex (8); Amino acid metabolism > biosynthesis > pyruvate family > pyruvate-derived amino acids > ketol-acid reductoisomerase (7); Amino acid metabolism > biosynthesis > pyruvate family > pyruvate-derived amino acids > dihydroxy-acid dehydratase (6); Amino acid metabolism > biosynthesis > pyruvate family > pyruvate-derived amino acids > valine/leucine/isoleucine aminotransferase (9); Amino acid metabolism > biosynthesis > pyruvate family > pyruvate-derived amino acids > leucine (17)
